Pathway: O-Antigen nucleotide sugar biosynthesis - Leadbetterella byssophila
KEGG pathway lby00541
Organism: Leadbetterella byssophila (Prokaryotes > Bacteria > Bacteroidota > Leadbetterella)
Derived from the reference map by orthology, which does not show that the pathway is active here.
Class: Metabolism > Glycan biosynthesis and metabolism

The O-antigen is a repetitive glycan polymer with a repeat unit of two to six sugar residues, and comprises the outermost and immunogenic domain of the lipopolysaccharide (map00540). Most of the sugar residues are derived from nucleotide sugars and the genes for their biosynthesis seem to be well conserved among Gram-negative bacterial species. They include UDP-sugars synthesized from Glc-1P via UDP-Glc or from GlcNAc-1P via UDP-GlcNAc, GDP-sugars synthesized from Fru-6P via GDP-Man, and dTDP-sugars and CDP-sugars synthesized from Glc-1P via dTDP-Glc and CDP-Glc, respectively. CMP-sugars are also synthesized from UDP-GlcNAc. The O-antigen nucleotide sugar biosynthesis genes often form gene clusters with glycosyltransferase genes and other processing genes such as for translocation and polymerization.

CMP-KDO biosynthesis, ribulose-5P => CMP-KDO (module M00063, complete in this genome)
1) D-Ribulose 5-phosphate <=> D-Arabinose 5-phosphate. D-Arabinose 5-phosphate <=> D-Ribulose 5-phosphate (R01530, EC 5.3.1.13). Catalysed by arabinose-5-phosphate isomerase: Lbys_0472.
2) D-Arabinose 5-phosphate => 3-Deoxy-D-manno-octulosonate 8-phosphate. 3-Deoxy-D-manno-octulosonate 8-phosphate + Orthophosphate <=> Phosphoenolpyruvate + D-Arabinose 5-phosphate + H2O (R03254, EC 2.5.1.55). Catalysed by 2-dehydro-3-deoxyphosphooctonate aldolase (KDO 8-P synthase): Lbys_2370.
3) 3-Deoxy-D-manno-octulosonate 8-phosphate => 3-Deoxy-D-manno-octulosonate. 3-Deoxy-D-manno-octulosonate 8-phosphate + H2O <=> 3-Deoxy-D-manno-octulosonate + Orthophosphate (R03350, EC 3.1.3.45). Catalysed by 3-deoxy-D-manno-octulosonate 8-phosphate phosphatase (KDO 8-P phosphatase): Lbys_3433.
4) 3-Deoxy-D-manno-octulosonate => CMP-3-deoxy-D-manno-octulosonate. CTP + 3-Deoxy-D-manno-octulosonate <=> Diphosphate + CMP-3-deoxy-D-manno-octulosonate (R03351, EC 2.7.7.38). Catalysed by 3-deoxy-manno-octulosonate cytidylyltransferase (CMP-KDO synthetase): Lbys_0068.

dTDP-L-Rha biosynthesis, Glc-1P => dTDP-L-Rha (module M00793, complete in this genome)
1) D-Glucose 1-phosphate => dTDP-glucose. dTTP + D-Glucose 1-phosphate <=> Diphosphate + dTDP-glucose (R02328, EC 2.7.7.24). Catalysed by glucose-1-phosphate thymidylyltransferase: Lbys_1314.
2) dTDP-glucose => dTDP-4-oxo-6-deoxy-D-glucose. dTDP-glucose <=> dTDP-4-oxo-6-deoxy-D-glucose + H2O (R06513, EC 4.2.1.46). Catalysed by dTDP-glucose 4,6-dehydratase: Lbys_0097, Lbys_1313.
3) dTDP-4-oxo-6-deoxy-D-glucose <=> dTDP-4-dehydro-beta-L-rhamnose (R06514, EC 5.1.3.13). Catalysed by dTDP-4-dehydrorhamnose 3,5-epimerase: Lbys_3333.
4) dTDP-4-dehydro-beta-L-rhamnose => dTDP-L-rhamnose. dTDP-L-rhamnose + NADP+ <=> dTDP-4-dehydro-beta-L-rhamnose + NADPH + H+ (R02777, EC 1.1.1.133). Catalysed by dTDP-4-dehydrorhamnose reductase: Lbys_0742.

GDP-L-Fuc biosynthesis, GDP-Man => GDP-L-Fuc (module M01016, complete in this genome)
1) GDP-mannose => GDP-4-dehydro-6-deoxy-D-mannose. GDP-mannose <=> GDP-4-dehydro-6-deoxy-D-mannose + H2O (R00888, EC 4.2.1.47). Catalysed by GDPmannose 4,6-dehydratase: Lbys_2464, Lbys_2927.
2) GDP-4-dehydro-6-deoxy-D-mannose => GDP-L-fucose. GDP-L-fucose + NADP+ <=> GDP-4-dehydro-6-deoxy-D-mannose + NADPH + H+ (R05692, EC 1.1.1.271). Catalysed by GDP-L-fucose synthase: Lbys_2899.

CDP-Abe biosynthesis, Glc-1P => CDP-Abe (module M01030, partly present)
1) D-Glucose 1-phosphate <=> CDP-glucose. CTP + D-Glucose 1-phosphate <=> Diphosphate + CDP-glucose (R00956, EC 2.7.7.33). Catalysed by glucose-1-phosphate cytidylyltransferase: Lbys_2468.
2) CDP-glucose => CDP-4-dehydro-6-deoxy-D-glucose. CDP-glucose <=> CDP-4-dehydro-6-deoxy-D-glucose + H2O (R02426, EC 4.2.1.45). Catalysed by CDP-glucose 4,6-dehydratase: Lbys_2467.
3) CDP-4-dehydro-6-deoxy-D-glucose => CDP-4-dehydro-3,6-dideoxy-D-glucose. Reaction R03391 or R03392. No gene is listed for this step.
4) CDP-4-dehydro-3,6-dideoxy-D-glucose => CDP-abequose. Reaction R08711. No gene is listed for this step.

UDP-GalNAcA biosynthesis, UDP-GlcNAc => UDP-GalNAcA (module M01036, partly present)
1) UDP-N-acetyl-alpha-D-glucosamine => UDP-N-acetyl-2-amino-2-deoxy-D-glucuronate. UDP-N-acetyl-alpha-D-glucosamine + 2 NAD+ + H2O <=> UDP-N-acetyl-2-amino-2-deoxy-D-glucuronate + 2 NADH + 2 H+ (R00421, EC 1.1.1.136). Catalysed by UDP-N-acetyl-D-glucosamine/UDP-N-acetyl-D-galactosamine dehydrogenase: Lbys_0845.
2) UDP-N-acetyl-2-amino-2-deoxy-D-glucuronate <=> UDP-N-acetyl-D-galactosaminuronic acid. Reaction R08706. No gene is listed for this step.
3) From the substrate of step 1: UDP-N-acetyl-alpha-D-glucosamine => UDP-N-acetyl-D-galactosamine. Reaction R00418. No gene is listed for this step.
4) UDP-N-acetyl-D-galactosamine => UDP-N-acetyl-D-galactosaminuronic acid. UDP-N-acetyl-D-galactosamine + 2 NAD+ + H2O <=> UDP-N-acetyl-D-galactosaminuronic acid + 2 NADH + 2 H+ (R06894, EC 1.1.1.-). Catalysed by UDP-N-acetyl-D-glucosamine/UDP-N-acetyl-D-galactosamine dehydrogenase: Lbys_0845.

Further reactions
* UDP-glucose => UDP-glucuronate. UDP-glucose + H2O + 2 NAD+ <=> UDP-glucuronate + 2 NADH + 2 H+ (R00286, EC 1.1.1.22). Catalysed by UDPglucose 6-dehydrogenase: Lbys_0096.
* D-Mannose 1-phosphate <=> GDP-mannose. GTP + D-Mannose 1-phosphate <=> Diphosphate + GDP-mannose (R00885, EC 2.7.7.13). Catalysed by mannose-1-phosphate guanylyltransferase: Lbys_2011.

Compounds on the reference map, across all species
UDP-glucose; UDP-N-acetyl-alpha-D-glucosamine; UDP-alpha-D-galactose; D-Fructose 6-phosphate; GDP-mannose; D-Glucose 1-phosphate; CMP-N-acetylneuraminate; UDP-glucuronate; UDP-N-acetyl-D-galactosamine; N-Acetylneuraminate; D-Mannose 6-phosphate; GDP-L-fucose; CDP-glucose; UDP-D-galacturonate; D-Mannose 1-phosphate; N-Acetyl-D-mannosamine; dTDP-4-dehydro-beta-L-rhamnose; dTDP-glucose; UDP-N-acetyl-D-mannosamine; CDP-4-dehydro-6-deoxy-D-glucose; GDP-4-dehydro-6-deoxy-D-mannose; CDP-abequose; UDP-L-iduronate; GDP-6-deoxy-D-talose; GDP-6-deoxy-D-mannose; dTDP-6-deoxy-beta-L-talose; dTDP-L-rhamnose; CDP-3,6-dideoxy-D-glucose; CDP-3,6-dideoxy-D-mannose; UDP-alpha-D-galactofuranose; dTDP-4-amino-4,6-dideoxy-D-glucose; CDP-4-dehydro-3,6-dideoxy-D-glucose; dTDP-4-amino-4,6-dideoxy-D-galactose; N-Acetyl-alpha-D-glucosamine 1-phosphate; UDP-N-acetyl-2-amino-2-deoxy-D-glucuronate; UDP-2-acetamido-4-dehydro-2,6-dideoxyglucose; UDP-2-acetamido-4-amino-2,4,6-trideoxy-alpha-D-glucose; dTDP-4-acetamido-4,6-dideoxy-D-glucose; UDP-N-acetyl-D-mannosaminouronate; dTDP-D-fucose; dTDP-4-oxo-6-deoxy-D-glucose; dTDP-3-oxo-6-deoxy-D-glucose; dTDP-3-amino-3,6-dideoxy-D-glucose; UDP-N-acetyl-D-galactosaminuronic acid; CDP-4-dehydro-3,6-dideoxy-D-glucose epimer; CDP-ascarylose; UDP-2,3-diacetamido-2,3-dideoxy-alpha-D-glucuronate; UDP-2,3-diacetamido-2,3-dideoxy-alpha-D-mannuronate; UDP-2-acetamido-2,6-dideoxy-beta-L-arabino-hexos-4-ulose; dTDP-3-amino-3,6-dideoxy-alpha-D-galactopyranose; dTDP-3-dehydro-6-deoxy-alpha-D-galactopyranose; UDP-4-amino-4,6-dideoxy-N-acetyl-beta-L-altrosamine; UDP-2,4-bis(acetamido)-2,4,6-trideoxy-beta-L-altropyranose; 2,4-Bis(acetamido)-2,4,6-trideoxy-beta-L-altropyranose; Pseudaminic acid; CMP-pseudaminic acid; dTDP-3-acetamido-3,6-dideoxy-alpha-D-galactopyranose; UDP-2-acetamido-3-amino-2,3-dideoxy-alpha-D-glucuronate; UDP-2-acetamido-2-deoxy-alpha-D-ribo-hex-3-uluronate; dTDP-4-acetamido-4,6-dideoxy-alpha-D-galactose; GDP-4-dehydro-3,6-dideoxy-alpha-D-mannose; GDP-beta-L-colitose; GDP-4-amino-4,6-dideoxy-alpha-D-mannose; GDP-4-acetamido-4,6-dideoxy-alpha-D-mannose; dTDP-alpha-D-fucofuranose; UDP-2-acetamido-2,6-dideoxy-beta-L-talose; UDP-2-acetamido-2,6-dideoxy-beta-L-lyxo-4-hexulose; UDP-N-acetyl-beta-L-fucosamine; UDP-2-acetamido-2-deoxy-alpha-D-galacturonamide; UDP-2,3-dideoxy-2-acetamido-3-acetamidino-alpha-D-mannuronic acid; UDP-2-acetamido-4-(D-alanylamino)-2,4,6-trideoxy-alpha-D-glucopyranose; UDP-2-acetamido-4-(D-alanylamino)-2,4,6-trideoxy-alpha-D-mannopyranose; 2-Acetamido-4-(D-alanylamino)-2,4,6-trideoxy-D-mannopyranose; 5-N-Acetyl-7-N-(D-alanyl)-legionaminic acid; CMP-5-N-acetyl-7-N-(D-alanyl)-legionaminic acid; UDP-2,4-diacetamido-2,4,6-trideoxy-beta-L-idose; UDP-2,4-diacetamido-2,4,6-trideoxy-beta-L-gulose; 2,4-Diacetamido-2,4,6-trideoxy-beta-L-gulose; 5,7-Diacetamido-3,5,7,9-tetradeoxy-L-glycero-D-galacto-non-2-ulosonic acid; CMP-5,7-diacetamido-3,5,7,9-tetradeoxy-L-glycero-D-galacto-non-2-ulosonic acid; dTDP-3-acetamido-3,6-dideoxy-alpha-D-glucose; UDP-2-acetamido-2,6-dideoxy-beta-L-mannose; UDP-2-acetamido-2,6-dideoxy-beta-L-glucose; UDP-2-acetamido-2,6-dideoxy-alpha-D-galactose; UDP-2-acetamido-2,6-dideoxy-alpha-D-glucose; UDP-2,6-dideoxy-2-acetamidino-beta-L-galactose; UDP-4-amino-4,6-dideoxy-N-acetyl-beta-L-idosamine; GDP-N-formyl-alpha-D-perosamine; UDP-2-acetamido-4-amino-2,4,6-trideoxy-D-galactose; UDP-2-acetamido-2-deoxy-L-altruronic acid

Modules complete in this genome
* CMP-KDO biosynthesis, ribulose-5P => CMP-KDO (M00063)
* dTDP-L-Rha biosynthesis, Glc-1P => dTDP-L-Rha (M00793)
* GDP-L-Fuc biosynthesis, GDP-Man => GDP-L-Fuc (M01016)

Related pathways
* Amino sugar and nucleotide sugar metabolism
